Organism: Manihot esculenta
Source: MapMan bin assignment (MapMan store resource 540)

Regulatory protein (2):
LOC110618650 LOC110624402

MapMan bin: Cellular respiration > oxidative phosphorylation > ATP synthase complex > regulation
Identifier: 2.4.6.4
Parent bin: Cellular respiration > oxidative phosphorylation > ATP synthase complex
Child terms with annotated genes: Cellular respiration > oxidative phosphorylation > ATP synthase complex > regulation > regulatory protein (IF1) (2)
